Lelliottia_amnigena_S3_bc3__testmultiplegenomes_RAST_fbamodel_SEED_model (TheMEMOLab/SalmonMicrobialGenomeAtlas_SMGA): Reactions with no subsystem (part 1 of 4)
Organism: Lelliottia amnigena
377 reactions and 317 genes.

reaction | equation | compartment | EC | gene rule | PMID
rxn10126_c0: succinate dehyrdogenase | FADH2 + Ubiquinone-8 → FAD + H+ + Ubiquinol-8 | cytosol_0 | - | Lelliottia_amnigena_S3_bc3__testmultiplegenomes.RAST.CDS.3823 or (Lelliottia_amnigena_S3_bc3__testmultiplegenomes.RAST.CDS.3824 or Lelliottia_amnigena_S3_bc3__testmultiplegenomes.RAST.CDS.3825) | -
rxn08792_c0: lactate oxidation | L-Lactate + Ubiquinone-8 → Pyruvate + Ubiquinol-8 | cytosol_0 | 1.1.2.3 | (Lelliottia_amnigena_S3_bc3__testmultiplegenomes.RAST.CDS.4805 or Lelliottia_amnigena_S3_bc3__testmultiplegenomes.RAST.CDS.4804) or Lelliottia_amnigena_S3_bc3__testmultiplegenomes.RAST.CDS.2684 | -
rxn00460_c0: UTP pyruvate 2 O phosphotransferase | Pyruvate + UTP → UDP + Phosphoenolpyruvate + H+ | cytosol_0 | 2.7.1.40 | Lelliottia_amnigena_S3_bc3__testmultiplegenomes.RAST.CDS.522 or Lelliottia_amnigena_S3_bc3__testmultiplegenomes.RAST.CDS.4438 | -
rxn00411_c0: CTP pyruvate 2 O phosphotransferase | Pyruvate + CTP → Phosphoenolpyruvate + H+ + CDP | cytosol_0 | 2.7.1.40 | Lelliottia_amnigena_S3_bc3__testmultiplegenomes.RAST.CDS.4438 or Lelliottia_amnigena_S3_bc3__testmultiplegenomes.RAST.CDS.522 | -
rxn09233_c0: ribonucleoside-diphosphate reductase (CDP) (glutaredoxin) | CDP + glutaredoxin (reduced) ⇌ H2O + dCDP + glutaredoxin (oxidized) | cytosol_0 | - | Lelliottia_amnigena_S3_bc3__testmultiplegenomes.RAST.CDS.3957 or Lelliottia_amnigena_S3_bc3__testmultiplegenomes.RAST.CDS.4193 | -
rxn09231_c0: ribonucleoside-diphosphate reductase (ADP) (glutaredoxin) | ADP + glutaredoxin (reduced) ⇌ H2O + dADP + glutaredoxin (oxidized) | cytosol_0 | - | Lelliottia_amnigena_S3_bc3__testmultiplegenomes.RAST.CDS.4193 or Lelliottia_amnigena_S3_bc3__testmultiplegenomes.RAST.CDS.3957 | -
rxn09562_c0: guanylate kinase (GMP:dATP) | H+ + dATP + GMP ⇌ GDP + dADP | cytosol_0 | - | Lelliottia_amnigena_S3_bc3__testmultiplegenomes.RAST.CDS.2643 | -
rxn09234_c0: ribonucleoside-diphosphate reductase (UDP) (glutaredoxin) | UDP + glutaredoxin (reduced) ⇌ H2O + dUDP + glutaredoxin (oxidized) | cytosol_0 | - | Lelliottia_amnigena_S3_bc3__testmultiplegenomes.RAST.CDS.4193 or Lelliottia_amnigena_S3_bc3__testmultiplegenomes.RAST.CDS.2679 or Lelliottia_amnigena_S3_bc3__testmultiplegenomes.RAST.CDS.3957 | -
rxn09069_c0: phosphoadenylyl-sulfate reductase (glutaredoxin) | 3-phosphoadenylylsulfate + glutaredoxin (reduced) ⇌ Adenosine 3-5-bisphosphate + H+ + Sulfite + glutaredoxin (oxidized) | cytosol_0 | 1.8.4.8 | Lelliottia_amnigena_S3_bc3__testmultiplegenomes.RAST.CDS.2679 or Lelliottia_amnigena_S3_bc3__testmultiplegenomes.RAST.CDS.4193 or Lelliottia_amnigena_S3_bc3__testmultiplegenomes.RAST.CDS.3957 | -
rxn00137_c0: Adenosine 3 5 bisphosphate 3 phosphohydrolase | H2O + Adenosine 3-5-bisphosphate → Phosphate + AMP | cytosol_0 | 3.1.3.7 | Lelliottia_amnigena_S3_bc3__testmultiplegenomes.RAST.CDS.2975 | -
rxn09232_c0: ribonucleoside-diphosphate reductase (GDP) (glutaredoxin) | GDP + glutaredoxin (reduced) ⇌ H2O + dGDP + glutaredoxin (oxidized) | cytosol_0 | - | Lelliottia_amnigena_S3_bc3__testmultiplegenomes.RAST.CDS.2679 | -
rxn00265_c0: citrate oxaloacetate lyase forming acetate from the pro S carboxymethyl group of citrate | Citrate → Acetate + Oxaloacetate | cytosol_0 | 4.1.3.6 | Lelliottia_amnigena_S3_bc3__testmultiplegenomes.RAST.CDS.1662 or Lelliottia_amnigena_S3_bc3__testmultiplegenomes.RAST.CDS.1663 or Lelliottia_amnigena_S3_bc3__testmultiplegenomes.RAST.CDS.1661 | -
rxn08178_c0: Biotin sulfoxide reductase | NADH + H+ + d-biotin d-sulfoxide → H2O + NAD + BIOT | cytosol_0 | - | Lelliottia_amnigena_S3_bc3__testmultiplegenomes.RAST.CDS.2731 or Lelliottia_amnigena_S3_bc3__testmultiplegenomes.RAST.CDS.2731 or Lelliottia_amnigena_S3_bc3__testmultiplegenomes.RAST.CDS.2731 | -
bio1: GramNegativeBiomass auto biomass | DNA replication + 0.120677 L-Tyrosine + 0.219088 L-Glutamate + 0.00280616 Riboflavin + 0.00280616 NAD + 0.50987 Glycine + 0.0169494 dGTP + 0.015091 TTP + 0.00280616 Putrescine + 0.00280616 Calomide + 0.00280616 Mg + 0.00280616 Sulfate + 0.00280616 Tetrahydrofolate + 0.285438 L-Lysine + 0.00280616 Ubiquinone-8 + 0.0169494 dCTP + Protein biosynthesis + 0.00280616 ACP + 35.5403 H2O + 0.00280616 FMN + 0.184355 L-Proline + 0.135407 GTP + 0.00280616 UDP-N-acetylglucosamine + 0.00280616 10-Formyltetrahydrofolate + 0.0311453 Phosphatidylglycerol dioctadecanoyl + 0.00280616 Co2+ + 0.427934 L-Alanine + 0.00280616 BIOT + 0.00280616 5-Methyltetrahydrofolate + RNA transcription + 0.00280616 Cu2+ + 0.00280616 FAD + 0.00280616 GSH + 0.241799 L-Isoleucine + 0.375389 L-Leucine + 0.00280616 Siroheme + 0.00280616 Fe2+ + 0.0792636 L-Histidine + 0.127801 L-Methionine + 0.0311453 Stearoylcardiolipin (B. subtilis) + 0.219088 L-Glutamine + 0.00280616 NADP + 0.00280616 fe3 + 0.00280616 Menaquinone 8 + 0.154519 L-Phenylalanine + 0.00280616 TPP + 0.0472019 L-Tryptophan + 0.0250106 core oligosaccharide lipid A + 0.00280616 CoA + 0.00280616 Ca2+ + 0.352233 L-Valine + 0.179456 L-Serine + 0.00280616 K+ + 0.0250106 Bactoprenyl diphosphate + 0.00280616 S-Adenosyl-L-methionine + 0.00280616 Heme + 0.0761465 L-Cysteine + 0.200831 L-Aspartate + 0.00280616 Spermidine + 0.0311453 phosphatidylethanolamine dioctadecanoyl + 0.00280616 Pyridoxal phosphate + 0.00280616 Cl- + 0.0908319 UTP + 0.015091 dATP + 0.0841036 CTP + 0.211073 L-Threonine + 0.246697 L-Arginine + 0.200831 L-Asparagine + 0.00280616 Mn2+ + 40.1102 ATP + 0.0250106 Peptidoglycan polymer (n subunits) + 0.00280616 2-Demethylmenaquinone 8 + 0.00280616 Zn2+ → Biomass + 39.9972 Phosphate + 0.0250106 Peptidoglycan polymer (n-1 subunits) + 40 ADP + 40 H+ + 0.00280616 Cobinamide + 0.484599 PPi + 0.00280616 apo-ACP + 0.00280616 Dimethylbenzimidazole | cytosol_0 | - | - | -
rxn10199_c0: Peptidoglycan subunit synthesis | Undecaprenyl-diphospho-N-acetylmuramoyl--N-acetylglucosamine-L-ala-D-glu-meso-2-6-diaminopimeloyl-D-ala-D-ala + Peptidoglycan polymer (n-1 subunits) ⇌ Bactoprenyl diphosphate + Peptidoglycan polymer (n subunits) | cytosol_0 | - | Lelliottia_amnigena_S3_bc3__testmultiplegenomes.RAST.CDS.2132 or Lelliottia_amnigena_S3_bc3__testmultiplegenomes.RAST.CDS.3305 | -
rxn01480_c0: 3-Hydroxy-2-methylpropanoate:NAD+ oxidoreductase | NAD + 3-Hydroxyisobutyrate ⇌ NADH + H+ + 3-Oxo-2-methylpropanoate | cytosol_0 | 1.1.1.31 | Lelliottia_amnigena_S3_bc3__testmultiplegenomes.RAST.CDS.2295 or Lelliottia_amnigena_S3_bc3__testmultiplegenomes.RAST.CDS.1089 or Lelliottia_amnigena_S3_bc3__testmultiplegenomes.RAST.CDS.1088 | -
rxn01241_c0: Dihydrolipoamide:NAD+ oxidoreductase | NAD + Dihydrolipoamide ⇌ NADH + H+ + Lipoamide | cytosol_0 | 1.8.1.4 | Lelliottia_amnigena_S3_bc3__testmultiplegenomes.RAST.CDS.3278 or Lelliottia_amnigena_S3_bc3__testmultiplegenomes.RAST.CDS.3278 | -
rxn06526_c0: protein dithiol NADP plus oxidoreductase | NADP + Protein dithiol ⇌ NADPH + H+ + Protein disulfide | cytosol_0 | 1.8.1.8 | Lelliottia_amnigena_S3_bc3__testmultiplegenomes.RAST.CDS.2900 or Lelliottia_amnigena_S3_bc3__testmultiplegenomes.RAST.CDS.2899 | -
rxn05250_c0: FACOAL160(ISO) | ATP + CoA + fa6 → PPi + AMP + fa6coa | cytosol_0 | 6.2.1.3 | Lelliottia_amnigena_S3_bc3__testmultiplegenomes.RAST.CDS.466 or Lelliottia_amnigena_S3_bc3__testmultiplegenomes.RAST.CDS.4524 or Lelliottia_amnigena_S3_bc3__testmultiplegenomes.RAST.CDS.465 | -
rxn10210_c0: isohexadecanoyl-glycerol-3-phosphate O-acyltransferase | Glycerol-3-phosphate + fa6coa → CoA + 1-isohexadecanoyl-sn-glycerol 3-phosphate | cytosol_0 | 2.3.1.15 | Lelliottia_amnigena_S3_bc3__testmultiplegenomes.RAST.CDS.2814 | -
rxn05457_c0: Acyl carrier protein acetyltransferase | CoA + Myristoyl-ACP ⇌ Myristoyl-CoA + ACP | cytosol_0 | - | Lelliottia_amnigena_S3_bc3__testmultiplegenomes.RAST.CDS.2091 or Lelliottia_amnigena_S3_bc3__testmultiplegenomes.RAST.CDS.4227 | -
rxn08441_c0: myristoyl CoA hydrolase | H2O + Myristoyl-CoA → CoA + H+ + Myristic acid | cytosol_0 | 3.1.2.2 | Lelliottia_amnigena_S3_bc3__testmultiplegenomes.RAST.CDS.3512 | -
rxn08839_c0: Lysophospholipase L2 (2-acylglycerophosphoethanolamine, n-C14:0) | H2O + 2-Acyl-sn-glycero-3-phosphoethanolamine tetradecanoyl ⇌ H+ + Glycerophosphoethanolamine + Myristic acid | cytosol_0 | 3.1.1.5 | Lelliottia_amnigena_S3_bc3__testmultiplegenomes.RAST.CDS.2317 or Lelliottia_amnigena_S3_bc3__testmultiplegenomes.RAST.CDS.2318 | -
rxn08807_c0: Lysophospholipase L1 (2-acylglycerophosphoethanolamine, n-C16:1) (periplasm) | H2O + 1-Acyl-sn-glycero-3-phosphoethanolamine hexadec-9-enoyl ⇌ H+ + Glycerophosphoethanolamine + hexadecenoate | cytosol_0 | 3.1.1.5 | Lelliottia_amnigena_S3_bc3__testmultiplegenomes.RAST.CDS.2318 or Lelliottia_amnigena_S3_bc3__testmultiplegenomes.RAST.CDS.2317 | -
rxn08838_c0: Lysophospholipase L2 (2-acylglycerophosphoethanolamine, n-C12:0) | H2O + 2-Acyl-sn-glycero-3-phosphoethanolamine dodecanoyl ⇌ H+ + Glycerophosphoethanolamine + ddca | cytosol_0 | 3.1.1.5 | Lelliottia_amnigena_S3_bc3__testmultiplegenomes.RAST.CDS.2318 or Lelliottia_amnigena_S3_bc3__testmultiplegenomes.RAST.CDS.2317 | -
rxn08841_c0: Lysophospholipase L2 (2-acylglycerophosphoethanolamine, n-C16:0) | H2O + 2-Acyl-sn-glycero-3-phosphoethanolamine (n-C16:0) ⇌ H+ + Palmitate + Glycerophosphoethanolamine | cytosol_0 | 3.1.1.5 | Lelliottia_amnigena_S3_bc3__testmultiplegenomes.RAST.CDS.2317 or Lelliottia_amnigena_S3_bc3__testmultiplegenomes.RAST.CDS.2318 | -
rxn08799_c0: Lysophospholipase L1 (2-acylglycerophosphotidate, n-C16:0) (periplasm) | H2O + 1-hexadecanoyl-sn-glycerol 3-phosphate ⇌ 2 H+ + Glycerol-3-phosphate + Palmitate | cytosol_0 | 3.1.1.5 | Lelliottia_amnigena_S3_bc3__testmultiplegenomes.RAST.CDS.2318 or Lelliottia_amnigena_S3_bc3__testmultiplegenomes.RAST.CDS.2317 | -
rxn08557_c0: glycerol-3-phosphate dehydrogenase (menaquinone-8) | Glycerol-3-phosphate + Menaquinone 8 → Glycerone-phosphate + Menaquinol 8 | cytosol_0 | 1.1.99.5 | Lelliottia_amnigena_S3_bc3__testmultiplegenomes.RAST.CDS.2164 or (Lelliottia_amnigena_S3_bc3__testmultiplegenomes.RAST.CDS.1000 and Lelliottia_amnigena_S3_bc3__testmultiplegenomes.RAST.CDS.1001) | -
rxn00743_c0: Glycerone phosphate phosphohydrolase (alkaline optimum) | H2O + Glycerone-phosphate → Phosphate + Glycerone | cytosol_0 | 3.1.3.1, 3.1.3.2 | Lelliottia_amnigena_S3_bc3__testmultiplegenomes.RAST.CDS.3438 | -
rxn08527_c0: fumarate reductase | Fumarate + Menaquinol 8 ⇌ Succinate + Menaquinone 8 | cytosol_0 | 1.3.99.1 | Lelliottia_amnigena_S3_bc3__testmultiplegenomes.RAST.CDS.2919 and (Lelliottia_amnigena_S3_bc3__testmultiplegenomes.RAST.CDS.3824 or Lelliottia_amnigena_S3_bc3__testmultiplegenomes.RAST.CDS.3825) and Lelliottia_amnigena_S3_bc3__testmultiplegenomes.RAST.CDS.3823 and Lelliottia_amnigena_S3_bc3__testmultiplegenomes.RAST.CDS.2920 | -
rxn08528_c0: fumarate reductase | Fumarate + 2-Demethylmenaquinol 8 ⇌ Succinate + 2-Demethylmenaquinone 8 | cytosol_0 | 1.3.99.1 | (Lelliottia_amnigena_S3_bc3__testmultiplegenomes.RAST.CDS.3825 or Lelliottia_amnigena_S3_bc3__testmultiplegenomes.RAST.CDS.3824) and Lelliottia_amnigena_S3_bc3__testmultiplegenomes.RAST.CDS.3823 and Lelliottia_amnigena_S3_bc3__testmultiplegenomes.RAST.CDS.2919 and Lelliottia_amnigena_S3_bc3__testmultiplegenomes.RAST.CDS.2920 | -
rxn09180_c0: protoporphyrinogen oxidase (anaerobic) | 3 Fumarate + ProtoporphyrinogenIX ⇌ 3 Succinate + Protoporphyrin | cytosol_0 | 1.3.3.4 | Lelliottia_amnigena_S3_bc3__testmultiplegenomes.RAST.CDS.2290 | -
rxn01816_c0: O-Succinyl-L-homoserine succinate-lyase (adding cysteine) | Succinate + H+ + Cystathionine ⇌ L-Cysteine + O-Succinyl-L-homoserine | cytosol_0 | 2.5.1.48 | Lelliottia_amnigena_S3_bc3__testmultiplegenomes.RAST.CDS.2390 or Lelliottia_amnigena_S3_bc3__testmultiplegenomes.RAST.CDS.2389 | -
rxn12844_c0: Gly-Cys aminopeptidase | H2O + Gly-Cys ⇌ Glycine + L-Cysteine | cytosol_0 | 3.4.11.2 | (Lelliottia_amnigena_S3_bc3__testmultiplegenomes.RAST.CDS.4113 or Lelliottia_amnigena_S3_bc3__testmultiplegenomes.RAST.CDS.3330) or Lelliottia_amnigena_S3_bc3__testmultiplegenomes.RAST.CDS.3937 or Lelliottia_amnigena_S3_bc3__testmultiplegenomes.RAST.CDS.4059 or (Lelliottia_amnigena_S3_bc3__testmultiplegenomes.RAST.CDS.1177 or Lelliottia_amnigena_S3_bc3__testmultiplegenomes.RAST.CDS.1952) or Lelliottia_amnigena_S3_bc3__testmultiplegenomes.RAST.CDS.3937 or Lelliottia_amnigena_S3_bc3__testmultiplegenomes.RAST.CDS.1218 | -
rxn12637_c0: aminopeptidase | H2O + gly-asp-L ⇌ Glycine + L-Aspartate | cytosol_0 | 3.4.13.18 | (Lelliottia_amnigena_S3_bc3__testmultiplegenomes.RAST.CDS.4113 or Lelliottia_amnigena_S3_bc3__testmultiplegenomes.RAST.CDS.3330) or Lelliottia_amnigena_S3_bc3__testmultiplegenomes.RAST.CDS.3937 or Lelliottia_amnigena_S3_bc3__testmultiplegenomes.RAST.CDS.4059 or (Lelliottia_amnigena_S3_bc3__testmultiplegenomes.RAST.CDS.1952 or Lelliottia_amnigena_S3_bc3__testmultiplegenomes.RAST.CDS.1177) or Lelliottia_amnigena_S3_bc3__testmultiplegenomes.RAST.CDS.3937 or Lelliottia_amnigena_S3_bc3__testmultiplegenomes.RAST.CDS.1218 | -
rxn12846_c0: Gly-Phe aminopeptidase | H2O + Gly-Phe ⇌ Glycine + L-Phenylalanine | cytosol_0 | 3.4.11.2 | (Lelliottia_amnigena_S3_bc3__testmultiplegenomes.RAST.CDS.3330 or Lelliottia_amnigena_S3_bc3__testmultiplegenomes.RAST.CDS.4113) or Lelliottia_amnigena_S3_bc3__testmultiplegenomes.RAST.CDS.3937 or Lelliottia_amnigena_S3_bc3__testmultiplegenomes.RAST.CDS.4059 or (Lelliottia_amnigena_S3_bc3__testmultiplegenomes.RAST.CDS.1177 or Lelliottia_amnigena_S3_bc3__testmultiplegenomes.RAST.CDS.1952) or Lelliottia_amnigena_S3_bc3__testmultiplegenomes.RAST.CDS.3937 or Lelliottia_amnigena_S3_bc3__testmultiplegenomes.RAST.CDS.1218 | -
rxn12641_c0: aminopeptidase | H2O + L-alanylglycine ⇌ Glycine + L-Alanine | cytosol_0 | 3.4.13.18 | (Lelliottia_amnigena_S3_bc3__testmultiplegenomes.RAST.CDS.3330 or Lelliottia_amnigena_S3_bc3__testmultiplegenomes.RAST.CDS.4113) or Lelliottia_amnigena_S3_bc3__testmultiplegenomes.RAST.CDS.3937 or Lelliottia_amnigena_S3_bc3__testmultiplegenomes.RAST.CDS.4059 or (Lelliottia_amnigena_S3_bc3__testmultiplegenomes.RAST.CDS.1952 or Lelliottia_amnigena_S3_bc3__testmultiplegenomes.RAST.CDS.1177) or Lelliottia_amnigena_S3_bc3__testmultiplegenomes.RAST.CDS.3937 or Lelliottia_amnigena_S3_bc3__testmultiplegenomes.RAST.CDS.1218 | -
rxn12847_c0: Gly-Try aminopeptidase | H2O + Gly-Tyr ⇌ Glycine + L-Tyrosine | cytosol_0 | 3.4.11.2 | (Lelliottia_amnigena_S3_bc3__testmultiplegenomes.RAST.CDS.4113 or Lelliottia_amnigena_S3_bc3__testmultiplegenomes.RAST.CDS.3330) or Lelliottia_amnigena_S3_bc3__testmultiplegenomes.RAST.CDS.3937 or Lelliottia_amnigena_S3_bc3__testmultiplegenomes.RAST.CDS.4059 or (Lelliottia_amnigena_S3_bc3__testmultiplegenomes.RAST.CDS.1177 or Lelliottia_amnigena_S3_bc3__testmultiplegenomes.RAST.CDS.1952) or Lelliottia_amnigena_S3_bc3__testmultiplegenomes.RAST.CDS.3937 or Lelliottia_amnigena_S3_bc3__testmultiplegenomes.RAST.CDS.1218 | -
rxn12646_c0: aminopeptidase | H2O + Gly-Gln ⇌ Glycine + L-Glutamine | cytosol_0 | 3.4.13.18 | (Lelliottia_amnigena_S3_bc3__testmultiplegenomes.RAST.CDS.3330 or Lelliottia_amnigena_S3_bc3__testmultiplegenomes.RAST.CDS.4113) or Lelliottia_amnigena_S3_bc3__testmultiplegenomes.RAST.CDS.3937 or Lelliottia_amnigena_S3_bc3__testmultiplegenomes.RAST.CDS.4059 or (Lelliottia_amnigena_S3_bc3__testmultiplegenomes.RAST.CDS.1177 or Lelliottia_amnigena_S3_bc3__testmultiplegenomes.RAST.CDS.1952) or Lelliottia_amnigena_S3_bc3__testmultiplegenomes.RAST.CDS.3937 or Lelliottia_amnigena_S3_bc3__testmultiplegenomes.RAST.CDS.1218 | -
rxn12634_c0: methionyl aminopeptidase | H2O + gly-glu-L ⇌ L-Glutamate + Glycine | cytosol_0 | - | (Lelliottia_amnigena_S3_bc3__testmultiplegenomes.RAST.CDS.3330 or Lelliottia_amnigena_S3_bc3__testmultiplegenomes.RAST.CDS.4113) or Lelliottia_amnigena_S3_bc3__testmultiplegenomes.RAST.CDS.3937 or Lelliottia_amnigena_S3_bc3__testmultiplegenomes.RAST.CDS.4059 or (Lelliottia_amnigena_S3_bc3__testmultiplegenomes.RAST.CDS.1177 or Lelliottia_amnigena_S3_bc3__testmultiplegenomes.RAST.CDS.1952) or Lelliottia_amnigena_S3_bc3__testmultiplegenomes.RAST.CDS.3937 or Lelliottia_amnigena_S3_bc3__testmultiplegenomes.RAST.CDS.1218 | -
rxn01210_c0: 10-Formyltetrahydrofolate:L-glutamate ligase (ADP-forming) | ATP + L-Glutamate + 10-Formyltetrahydrofolate → ADP + Phosphate + H+ + 10-Formyl-THF-L-glutamate | cytosol_0 | 6.3.2.12, 6.3.2.17 | (Lelliottia_amnigena_S3_bc3__testmultiplegenomes.RAST.CDS.1068 or Lelliottia_amnigena_S3_bc3__testmultiplegenomes.RAST.CDS.1069) and (Lelliottia_amnigena_S3_bc3__testmultiplegenomes.RAST.CDS.1069 or Lelliottia_amnigena_S3_bc3__testmultiplegenomes.RAST.CDS.1068) | -
rxn12640_c0: methionyl aminopeptidase | H2O + ala-L-glu-L ⇌ L-Glutamate + L-Alanine | cytosol_0 | - | (Lelliottia_amnigena_S3_bc3__testmultiplegenomes.RAST.CDS.4113 or Lelliottia_amnigena_S3_bc3__testmultiplegenomes.RAST.CDS.3330) or Lelliottia_amnigena_S3_bc3__testmultiplegenomes.RAST.CDS.3937 or Lelliottia_amnigena_S3_bc3__testmultiplegenomes.RAST.CDS.4059 or (Lelliottia_amnigena_S3_bc3__testmultiplegenomes.RAST.CDS.1177 or Lelliottia_amnigena_S3_bc3__testmultiplegenomes.RAST.CDS.1952) or Lelliottia_amnigena_S3_bc3__testmultiplegenomes.RAST.CDS.3937 or Lelliottia_amnigena_S3_bc3__testmultiplegenomes.RAST.CDS.1218 | -
rxn02792_c0: gamma glutamyltranspeptidase family protein | L-Glutamate + H+ + L-3-Cyanoalanine → H2O + CO2 + gamma-Glutamyl-3-aminopropiononitrile | cytosol_0 | 2.3.2.2 | Lelliottia_amnigena_S3_bc3__testmultiplegenomes.RAST.CDS.2183 or Lelliottia_amnigena_S3_bc3__testmultiplegenomes.RAST.CDS.3385 | -
rxn12644_c0: methionyl aminopeptidase | H2O + ala-L-Thr-L ⇌ L-Alanine + L-Threonine | cytosol_0 | - | (Lelliottia_amnigena_S3_bc3__testmultiplegenomes.RAST.CDS.4113 or Lelliottia_amnigena_S3_bc3__testmultiplegenomes.RAST.CDS.3330) or Lelliottia_amnigena_S3_bc3__testmultiplegenomes.RAST.CDS.3937 or Lelliottia_amnigena_S3_bc3__testmultiplegenomes.RAST.CDS.4059 or (Lelliottia_amnigena_S3_bc3__testmultiplegenomes.RAST.CDS.1952 or Lelliottia_amnigena_S3_bc3__testmultiplegenomes.RAST.CDS.1177) or Lelliottia_amnigena_S3_bc3__testmultiplegenomes.RAST.CDS.3937 or Lelliottia_amnigena_S3_bc3__testmultiplegenomes.RAST.CDS.1218 | -
rxn12639_c0: aminopeptidase | H2O + Ala-Gln ⇌ L-Alanine + L-Glutamine | cytosol_0 | 3.4.13.18 | (Lelliottia_amnigena_S3_bc3__testmultiplegenomes.RAST.CDS.3330 or Lelliottia_amnigena_S3_bc3__testmultiplegenomes.RAST.CDS.4113) or Lelliottia_amnigena_S3_bc3__testmultiplegenomes.RAST.CDS.3937 or Lelliottia_amnigena_S3_bc3__testmultiplegenomes.RAST.CDS.4059 or (Lelliottia_amnigena_S3_bc3__testmultiplegenomes.RAST.CDS.1952 or Lelliottia_amnigena_S3_bc3__testmultiplegenomes.RAST.CDS.1177) or Lelliottia_amnigena_S3_bc3__testmultiplegenomes.RAST.CDS.3937 or Lelliottia_amnigena_S3_bc3__testmultiplegenomes.RAST.CDS.1218 | -
rxn12633_c0: aminopeptidase | H2O + ala-L-asp-L ⇌ L-Alanine + L-Aspartate | cytosol_0 | 3.4.13.18 | (Lelliottia_amnigena_S3_bc3__testmultiplegenomes.RAST.CDS.4113 or Lelliottia_amnigena_S3_bc3__testmultiplegenomes.RAST.CDS.3330) or Lelliottia_amnigena_S3_bc3__testmultiplegenomes.RAST.CDS.3937 or Lelliottia_amnigena_S3_bc3__testmultiplegenomes.RAST.CDS.4059 or (Lelliottia_amnigena_S3_bc3__testmultiplegenomes.RAST.CDS.1952 or Lelliottia_amnigena_S3_bc3__testmultiplegenomes.RAST.CDS.1177) or Lelliottia_amnigena_S3_bc3__testmultiplegenomes.RAST.CDS.3937 or Lelliottia_amnigena_S3_bc3__testmultiplegenomes.RAST.CDS.1218 | -
rxn12642_c0: aminopeptidase | H2O + Ala-His ⇌ L-Alanine + L-Histidine | cytosol_0 | 3.4.13.18 | (Lelliottia_amnigena_S3_bc3__testmultiplegenomes.RAST.CDS.4113 or Lelliottia_amnigena_S3_bc3__testmultiplegenomes.RAST.CDS.3330) or Lelliottia_amnigena_S3_bc3__testmultiplegenomes.RAST.CDS.3937 or Lelliottia_amnigena_S3_bc3__testmultiplegenomes.RAST.CDS.4059 or (Lelliottia_amnigena_S3_bc3__testmultiplegenomes.RAST.CDS.1952 or Lelliottia_amnigena_S3_bc3__testmultiplegenomes.RAST.CDS.1177) or Lelliottia_amnigena_S3_bc3__testmultiplegenomes.RAST.CDS.3937 or Lelliottia_amnigena_S3_bc3__testmultiplegenomes.RAST.CDS.1218 | -
rxn12636_c0: methionyl aminopeptidase | H2O + H+ + met-L-ala-L ⇌ L-Alanine + L-Methionine | cytosol_0 | - | (Lelliottia_amnigena_S3_bc3__testmultiplegenomes.RAST.CDS.3330 or Lelliottia_amnigena_S3_bc3__testmultiplegenomes.RAST.CDS.4113) or Lelliottia_amnigena_S3_bc3__testmultiplegenomes.RAST.CDS.3937 or Lelliottia_amnigena_S3_bc3__testmultiplegenomes.RAST.CDS.4059 or (Lelliottia_amnigena_S3_bc3__testmultiplegenomes.RAST.CDS.1952 or Lelliottia_amnigena_S3_bc3__testmultiplegenomes.RAST.CDS.1177) or Lelliottia_amnigena_S3_bc3__testmultiplegenomes.RAST.CDS.3937 or Lelliottia_amnigena_S3_bc3__testmultiplegenomes.RAST.CDS.1218 | -
rxn08918_c0: L-methionine-S-oxide reductase | trdrd + L-Methionine Sulfoxide ⇌ H2O + L-Methionine + trdox | cytosol_0 | 1.8.4.5 | Lelliottia_amnigena_S3_bc3__testmultiplegenomes.RAST.CDS.2731 | -
rxn07439_c0: L methionine thioredoxin disulfide S oxidoreductase L methionine R S oxide forming | H2O + L-Methionine + trdox ⇌ trdrd + L-Methionine (R)-S-oxide | cytosol_0 | 1.8.4.14 | Lelliottia_amnigena_S3_bc3__testmultiplegenomes.RAST.CDS.499 | -
rxn05733_c0: O3 acetyl L serine thiosulfate 2 amino 2 carboxyethyltransferase reducing L cysteine forming | H2S2O3 + O-Acetyl-L-serine + trdrd → Acetate + H+ + Sulfite + L-Cysteine + trdox | cytosol_0 | 2.5.1.47, 2.5.1.49 | Lelliottia_amnigena_S3_bc3__testmultiplegenomes.RAST.CDS.1128 | -
rxn07438_c0: peptide-methionine:thioredoxin-disulfide S-oxidoreductase | H2O + trdox + Peptide-L-methionine ⇌ trdrd + Peptide-L-methionine (R)-S-oxide | cytosol_0 | 1.8.4.12 | Lelliottia_amnigena_S3_bc3__testmultiplegenomes.RAST.CDS.4310 | -
rxn05256_c0: AMP sulfite thioredoxin disulfide oxidoreductaseadenosine 5 phosphosulfate forming | APS + trdrd → AMP + H+ + Sulfite + trdox | cytosol_0 | 1.8.4.10 | Lelliottia_amnigena_S3_bc3__testmultiplegenomes.RAST.CDS.1494 | -
rxn09296_c0: hydrogen peroxide reductase (thioredoxin) | H2O2 + trdrd → 2 H2O + trdox | cytosol_0 | 1.11.1.- | Lelliottia_amnigena_S3_bc3__testmultiplegenomes.RAST.CDS.1169 | -
rxn12635_c0: aminopeptidase | H2O + Gly-Met ⇌ Glycine + L-Methionine | cytosol_0 | 3.4.13.18 | (Lelliottia_amnigena_S3_bc3__testmultiplegenomes.RAST.CDS.4113 or Lelliottia_amnigena_S3_bc3__testmultiplegenomes.RAST.CDS.3330) or Lelliottia_amnigena_S3_bc3__testmultiplegenomes.RAST.CDS.3937 or Lelliottia_amnigena_S3_bc3__testmultiplegenomes.RAST.CDS.4059 or (Lelliottia_amnigena_S3_bc3__testmultiplegenomes.RAST.CDS.1952 or Lelliottia_amnigena_S3_bc3__testmultiplegenomes.RAST.CDS.1177) or Lelliottia_amnigena_S3_bc3__testmultiplegenomes.RAST.CDS.3937 or Lelliottia_amnigena_S3_bc3__testmultiplegenomes.RAST.CDS.1218 | -
rxn12845_c0: Gly-Leu aminopeptidase | H2O + Gly-Leu ⇌ Glycine + L-Leucine | cytosol_0 | 3.4.11.2 | (Lelliottia_amnigena_S3_bc3__testmultiplegenomes.RAST.CDS.3330 or Lelliottia_amnigena_S3_bc3__testmultiplegenomes.RAST.CDS.4113) or Lelliottia_amnigena_S3_bc3__testmultiplegenomes.RAST.CDS.3937 or Lelliottia_amnigena_S3_bc3__testmultiplegenomes.RAST.CDS.4059 or (Lelliottia_amnigena_S3_bc3__testmultiplegenomes.RAST.CDS.1952 or Lelliottia_amnigena_S3_bc3__testmultiplegenomes.RAST.CDS.1177) or Lelliottia_amnigena_S3_bc3__testmultiplegenomes.RAST.CDS.3937 or Lelliottia_amnigena_S3_bc3__testmultiplegenomes.RAST.CDS.1218 | -
rxn12645_c0: methionyl aminopeptidase | H2O + gly-asn-L ⇌ Glycine + L-Asparagine | cytosol_0 | - | (Lelliottia_amnigena_S3_bc3__testmultiplegenomes.RAST.CDS.3330 or Lelliottia_amnigena_S3_bc3__testmultiplegenomes.RAST.CDS.4113) or Lelliottia_amnigena_S3_bc3__testmultiplegenomes.RAST.CDS.3937 or Lelliottia_amnigena_S3_bc3__testmultiplegenomes.RAST.CDS.4059 or (Lelliottia_amnigena_S3_bc3__testmultiplegenomes.RAST.CDS.1177 or Lelliottia_amnigena_S3_bc3__testmultiplegenomes.RAST.CDS.1952) or Lelliottia_amnigena_S3_bc3__testmultiplegenomes.RAST.CDS.3937 or Lelliottia_amnigena_S3_bc3__testmultiplegenomes.RAST.CDS.1218 | -
rxn08976_c0: quinone reductase | NADH + H+ + 2-Demethylmenaquinone 8 → NAD + 2-Demethylmenaquinol 8 | cytosol_0 | 1.6.5.2, 1.6.5.3 | Lelliottia_amnigena_S3_bc3__testmultiplegenomes.RAST.CDS.4249 or Lelliottia_amnigena_S3_bc3__testmultiplegenomes.RAST.CDS.78 | -
rxn09315_c0: Trimethylamine N-oxide reductase (demethylmenaquinol 8) | H+ + (CH3)3NO + 2-Demethylmenaquinol 8 ⇌ H2O + (CH3)3N + 2-Demethylmenaquinone 8 | cytosol_0 | - | (Lelliottia_amnigena_S3_bc3__testmultiplegenomes.RAST.CDS.4020 or Lelliottia_amnigena_S3_bc3__testmultiplegenomes.RAST.CDS.4021) or Lelliottia_amnigena_S3_bc3__testmultiplegenomes.RAST.CDS.4023 or Lelliottia_amnigena_S3_bc3__testmultiplegenomes.RAST.CDS.4022 | -
rxn08356_c0: Dimethyl sulfoxide reductase (Demethylmenaquinol 8) | DMSO + 2-Demethylmenaquinol 8 ⇌ H2O + Methyl sulfide + 2-Demethylmenaquinone 8 | cytosol_0 | - | (Lelliottia_amnigena_S3_bc3__testmultiplegenomes.RAST.CDS.4021 or Lelliottia_amnigena_S3_bc3__testmultiplegenomes.RAST.CDS.4020) or Lelliottia_amnigena_S3_bc3__testmultiplegenomes.RAST.CDS.4023 or Lelliottia_amnigena_S3_bc3__testmultiplegenomes.RAST.CDS.4022 | -
rxn08354_c0: Dimethyl sulfoxide reductase (Menaquinol 8) | DMSO + Menaquinol 8 ⇌ H2O + Methyl sulfide + Menaquinone 8 | cytosol_0 | - | (Lelliottia_amnigena_S3_bc3__testmultiplegenomes.RAST.CDS.4021 or Lelliottia_amnigena_S3_bc3__testmultiplegenomes.RAST.CDS.4020) or Lelliottia_amnigena_S3_bc3__testmultiplegenomes.RAST.CDS.4023 or Lelliottia_amnigena_S3_bc3__testmultiplegenomes.RAST.CDS.4022 | -
rxn08971_c0: NADH dehydrogenase (menaquinone-8 & 0 protons) | NADH + H+ + Menaquinone 8 → NAD + Menaquinol 8 | cytosol_0 | 1.6.5.3 | Lelliottia_amnigena_S3_bc3__testmultiplegenomes.RAST.CDS.78 or Lelliottia_amnigena_S3_bc3__testmultiplegenomes.RAST.CDS.4249 | -
rxn08901_c0: Malate dehydrogenase (menaquinone 8 as acceptor) | L-Malate + Menaquinone 8 → Oxaloacetate + Menaquinol 8 | cytosol_0 | 1.1.99.16 | Lelliottia_amnigena_S3_bc3__testmultiplegenomes.RAST.CDS.979 or Lelliottia_amnigena_S3_bc3__testmultiplegenomes.RAST.CDS.978 | -
rxn08793_c0: L-Lactate dehydrogenase (menaquinone) | L-Lactate + Menaquinone 8 → Pyruvate + Menaquinol 8 | cytosol_0 | 1.1.2.3 | (Lelliottia_amnigena_S3_bc3__testmultiplegenomes.RAST.CDS.4805 or Lelliottia_amnigena_S3_bc3__testmultiplegenomes.RAST.CDS.4804) or Lelliottia_amnigena_S3_bc3__testmultiplegenomes.RAST.CDS.2684 | -
rxn08336_c0: dihydroorotic acid (menaquinone-8) | S-Dihydroorotate + Menaquinone 8 → Orotate + Menaquinol 8 | cytosol_0 | 1.3.3.1 | Lelliottia_amnigena_S3_bc3__testmultiplegenomes.RAST.CDS.4068 or Lelliottia_amnigena_S3_bc3__testmultiplegenomes.RAST.CDS.4069 or Lelliottia_amnigena_S3_bc3__testmultiplegenomes.RAST.CDS.4070 | -
rxn10262_c0: isopentadecanoyl-CDPdiacylglycerol:sn-glycerol-3-phosphate 3-phosphatidyltransferase | Glycerol-3-phosphate + CDP-1,2-diisopentadecanoylglycerol ⇌ CMP + Diisopentadecanoylphosphatidylglycerophosphate | cytosol_0 | 2.7.8.5 | Lelliottia_amnigena_S3_bc3__testmultiplegenomes.RAST.CDS.606 | -
rxn10268_c0: isopentadecanoyl-Phosphatidylglycerophosphate phosphohydrolase | H2O + Diisopentadecanoylphosphatidylglycerophosphate → Phosphate + H+ + Diisopentadecanoylphosphatidylglycerol | cytosol_0 | 3.1.3.27 | Lelliottia_amnigena_S3_bc3__testmultiplegenomes.RAST.CDS.262 | -
rxn10209_c0: anteisopentadecanoyl-glycerol-3-phosphate O-acyltransferase | Glycerol-3-phosphate + fa4coa → CoA + 1-anteisopentadecanoyl-sn-glycerol 3-phosphate | cytosol_0 | 2.3.1.15 | Lelliottia_amnigena_S3_bc3__testmultiplegenomes.RAST.CDS.2814 | -
rxn10205_c0: isoheptadecanoyl-glycerol-3-phosphate O-acyltransferase | Glycerol-3-phosphate + fa11coa → CoA + 1-isoheptadecanoyl-sn-glycerol 3-phosphate | cytosol_0 | 2.3.1.15 | Lelliottia_amnigena_S3_bc3__testmultiplegenomes.RAST.CDS.2814 | -
rxn08817_c0: Lysophospholipase L2 (2-acylglycerophosphotidate, n-C12:0) | H2O + 2-dodecanoyl-sn-glycerol 3-phosphate ⇌ 2 H+ + Glycerol-3-phosphate + ddca | cytosol_0 | 3.1.1.5 | Lelliottia_amnigena_S3_bc3__testmultiplegenomes.RAST.CDS.2317 or Lelliottia_amnigena_S3_bc3__testmultiplegenomes.RAST.CDS.2318 | -
rxn08796_c0: Lysophospholipase L1 (2-acylglycerophosphotidate, n-C12:0) (periplasm) | H2O + 1-dodecanoyl-sn-glycerol 3-phosphate ⇌ H+ + Glycerol-3-phosphate + ddca | cytosol_0 | 3.1.1.5 | Lelliottia_amnigena_S3_bc3__testmultiplegenomes.RAST.CDS.2317 or Lelliottia_amnigena_S3_bc3__testmultiplegenomes.RAST.CDS.2318 | -
rxn08823_c0: Lysophospholipase L2 (2-acylglycerophosphotidate, n-C18:1) | H2O + 2-octadec-11-enoyl-sn-glycerol 3-phosphate ⇌ 2 H+ + Glycerol-3-phosphate + octadecenoate | cytosol_0 | 3.1.1.5 | Lelliottia_amnigena_S3_bc3__testmultiplegenomes.RAST.CDS.2317 or Lelliottia_amnigena_S3_bc3__testmultiplegenomes.RAST.CDS.2318 | -
rxn08802_c0: Lysophospholipase L1 (2-acylglycerophosphotidate, n-C18:1) (periplasm) | H2O + 1-octadec-11-enoyl-sn-glycerol 3-phosphate ⇌ 2 H+ + Glycerol-3-phosphate + octadecenoate | cytosol_0 | 3.1.1.5 | Lelliottia_amnigena_S3_bc3__testmultiplegenomes.RAST.CDS.2317 or Lelliottia_amnigena_S3_bc3__testmultiplegenomes.RAST.CDS.2318 | -
rxn10263_c0: anteisopentadecanoyl-CDPdiacylglycerol:sn-glycerol-3-phosphate 3-phosphatidyltransferase | Glycerol-3-phosphate + CDP-1,2-dianteisopentadecanoylglycerol ⇌ CMP + Dianteisopentadecanoylphosphatidylglycerophosphate | cytosol_0 | 2.7.8.5 | Lelliottia_amnigena_S3_bc3__testmultiplegenomes.RAST.CDS.606 | -
rxn10269_c0: anteisopentadecanoyl-Phosphatidylglycerophosphate phosphohydrolase | H2O + Dianteisopentadecanoylphosphatidylglycerophosphate → Phosphate + H+ + Dianteisopentadecanoylphosphatidylglycerol | cytosol_0 | 3.1.3.27 | Lelliottia_amnigena_S3_bc3__testmultiplegenomes.RAST.CDS.262 | -
rxn08551_c0: glycerol-3-phosphate acyltransferase (C18:0) | H+ + Glycerol-3-phosphate + Octadecanoyl-ACP → ACP + 1-octadecanoyl-sn-glycerol 3-phosphate | cytosol_0 | 2.3.1.15 | Lelliottia_amnigena_S3_bc3__testmultiplegenomes.RAST.CDS.2814 | -
rxn05459_c0: stearyl-ACP:[acyl-carrier-protein] transferase | CoA + H+ + Octodecanoyl-ACP ⇌ strcoa + ACP | cytosol_0 | 2.3.1.3 | Lelliottia_amnigena_S3_bc3__testmultiplegenomes.RAST.CDS.4227 or Lelliottia_amnigena_S3_bc3__testmultiplegenomes.RAST.CDS.2091 | -
rxn08017_c0: acyl-[acyl-carrier-protein] synthetase  (n-C16:1) | ATP + ACP + hexadecenoate → PPi + AMP + 2 H+ + Hexadecenoyl-ACP | cytosol_0 | 6.2.1.20 | Lelliottia_amnigena_S3_bc3__testmultiplegenomes.RAST.CDS.1557 or Lelliottia_amnigena_S3_bc3__testmultiplegenomes.RAST.CDS.4229 or Lelliottia_amnigena_S3_bc3__testmultiplegenomes.RAST.CDS.1557 | -
rxn08550_c0: glycerol-3-phosphate acyltransferase (C16:1) | 2 H+ + Glycerol-3-phosphate + Hexadecenoyl-ACP → ACP + 1-hexadec-9-enoyl-sn-glycerol 3-phosphate | cytosol_0 | 2.3.1.15 | Lelliottia_amnigena_S3_bc3__testmultiplegenomes.RAST.CDS.2814 | -